AGORA2 Johnsonella ignava ATCC 51276: Fatty acid synthesis
Organism: Johnsonella ignava ATCC 51276
88 reactions and 6 genes.
Reactions are grouped by the subsystem they have in other AGORA2 strains.

- H+ + Malonyl-[acyl-carrier protein] + Octanoyl-ACP (n-C8:0ACP) → 3-Oxodecanoyl-[acyl-carrier protein] + acyl carrier protein + CO2 in the cytoplasm. 3-oxoacyl-[acyl-carrier-protein] synthase (n-C10:0) (EC 2.3.1.41), encoded by HMPREF9333_RS11560 and HMPREF9333_RS11535.
- 3-Oxodecanoyl-[acyl-carrier protein] + H+ + NADPH ⇌ (R)-3-Hydroxydecanoyl-[acyl-carrier protein] + NADP+ in the cytoplasm. 3-oxoacyl-[acyl-carrier-protein] reductase (n-C10:0) (EC 1.1.1.100), encoded by HMPREF9333_RS00400 or HMPREF9333_RS11540.
- 10-methyl-undecanoyl-ACP + H+ + Malonyl-[acyl-carrier protein] → 12-methyl-3-oxo-tridecanoyl-ACP + acyl carrier protein + CO2 in the cytoplasm. 10-methyl-undecanoyl-ACPmalonyl-[acyl-carrier-protein] C-acyltransferase (decarboxylating) (EC 2.3.1.41), encoded by HMPREF9333_RS11535 and HMPREF9333_RS11560.
- 12-methyl-3-oxo-tridecanoyl-ACP + H+ + NADPH ⇌ 12-methyl-3-hydroxy-tridecanoyl-ACP + NADP+ in the cytoplasm. 12-methyl-3-oxo-tridecanoyl-ACPNADP+ oxidoreductase (EC 1.1.1.100), encoded by HMPREF9333_RS00400 or HMPREF9333_RS11540.
- Decanoyl-ACP (n-C10:0ACP) + H+ + Malonyl-[acyl-carrier protein] → 3-Oxododecanoyl-[acyl-carrier protein] + acyl carrier protein + CO2 in the cytoplasm. 3-oxoacyl-[acyl-carrier-protein] synthase (n-C12:0) (EC 2.3.1.41), encoded by HMPREF9333_RS11560 and HMPREF9333_RS11535.
- 3-Oxododecanoyl-[acyl-carrier protein] + H+ + NADPH ⇌ (R)-3-Hydroxydodecanoyl-[acyl-carrier protein] + NADP+ in the cytoplasm. 3-oxoacyl-[acyl-carrier-protein] reductase (n-C12:0) (EC 1.1.1.100), encoded by HMPREF9333_RS11540 or HMPREF9333_RS00400.
- 12-methyl-tridecanoyl-ACP + H+ + Malonyl-[acyl-carrier protein] → 14-methyl-3-oxo-pentadecanoyl-ACP + acyl carrier protein + CO2 in the cytoplasm. 12-methyl-tridecanoyl-ACPmalonyl-[acyl-carrier-protein] C-acyltransferase (decarboxylating) (EC 2.3.1.41), encoded by HMPREF9333_RS11535 and HMPREF9333_RS11560.
- 14-methyl-3-oxo-pentadecanoyl-ACP + H+ + NADPH ⇌ 14-methyl-3-hydroxy-pentadecanoyl-ACP + NADP+ in the cytoplasm. 14-methyl-3-oxo-pentadecanoyl-ACPNADP+ oxidoreductase (EC 1.1.1.100), encoded by HMPREF9333_RS11540 or HMPREF9333_RS00400.
- Dodecanoyl-ACP (n-C12:0ACP) + H+ + Malonyl-[acyl-carrier protein] → 3-Oxotetradecanoyl-[acyl-carrier protein] + acyl carrier protein + CO2 in the cytoplasm. 3-oxoacyl-[acyl-carrier-protein] synthase (n-C14:0) (EC 2.3.1.41), encoded by HMPREF9333_RS11560 and HMPREF9333_RS11535.
- 3-Oxotetradecanoyl-[acyl-carrier protein] + H+ + NADPH ⇌ (R)-3-Hydroxytetradecanoyl-[acyl-carrier protein] + NADP+ in the cytoplasm. 3-oxoacyl-[acyl-carrier-protein] reductase (n-C14:0) (EC 1.1.1.100), encoded by HMPREF9333_RS00400 or HMPREF9333_RS11540.
- H+ + Malonyl-[acyl-carrier protein] + Myristoyl-ACP (n-C14:0ACP) → 3-Oxohexadecanoyl-[acyl-carrier protein] + acyl carrier protein + CO2 in the cytoplasm. 3-oxoacyl-[acyl-carrier-protein] synthase (n-C16:0) (EC 2.3.1.41), encoded by HMPREF9333_RS11560 and HMPREF9333_RS11535.
- 3-Oxohexadecanoyl-[acyl-carrier protein] + H+ + NADPH ⇌ R-3-hydroxypalmitoyl-[acyl-carrier protein] + NADP+ in the cytoplasm. 3-oxoacyl-[acyl-carrier-protein] reductase (n-C16:0) (EC 1.1.1.100), encoded by HMPREF9333_RS11540 or HMPREF9333_RS00400.
- H+ + Malonyl-[acyl-carrier protein] + Palmitoyl-ACP (n-C16:0ACP) → 3-Oxooctadecanoyl-[acyl-carrier protein] + acyl carrier protein + CO2 in the cytoplasm. 3-oxoacyl-[acyl-carrier-protein] synthase (n-C18:0) (EC 2.3.1.41), encoded by HMPREF9333_RS11560 and HMPREF9333_RS11535.
- 3-Oxooctadecanoyl-[acyl-carrier protein] + H+ + NADPH ⇌ (R)-3-Hydroxyoctadecanoyl-[acyl-carrier protein] + NADP+ in the cytoplasm. 3-oxoacyl-[acyl-carrier-protein] reductase (n-C18:0) (EC 1.1.1.100), encoded by HMPREF9333_RS00400 or HMPREF9333_RS11540.
- 2-methylpropionyl-ACP,isobutyryl-ACP + H+ + Malonyl-[acyl-carrier protein] → 4-methyl-3-oxo-pentanoyl-ACP + acyl carrier protein + CO2 in the cytoplasm. 2-methylpropionyl-ACPmalonyl-[acyl-carrier-protein] C-acyltransferase (decarboxylating) (EC 2.3.1.41), encoded by HMPREF9333_RS11535 and HMPREF9333_RS11560.
- 4-methyl-3-oxo-pentanoyl-ACP + H+ + NADPH ⇌ 4-methyl-3-hydroxy-pentanoyl-ACP + NADP+ in the cytoplasm. 4-methyl-3-oxo-pentanoyl-ACPNADP+ oxidoreductase (EC 1.1.1.100), encoded by HMPREF9333_RS00400 or HMPREF9333_RS11540.
- 3-methylbutanoyl-ACP,isovaleryl-ACP + H+ + Malonyl-[acyl-carrier protein] → 5-methyl-3-oxo-hexanoyl-ACP + acyl carrier protein + CO2 in the cytoplasm. 3-methylbutanoyl-ACPmalonyl-[acyl-carrier-protein] C-acyltransferase (decarboxylating) (EC 2.3.1.41), encoded by HMPREF9333_RS11560 and HMPREF9333_RS11535.
- 5-methyl-3-oxo-hexanoyl-ACP + H+ + NADPH ⇌ 5-methyl-3-hydroxy-hexanoyl-ACP + NADP+ in the cytoplasm. 5-methyl-3-oxo-hexanoyl-ACPNADP+ oxidoreductase (EC 1.1.1.100), encoded by HMPREF9333_RS00400 or HMPREF9333_RS11540.
- 5-methyl-3-hydroxy-hexanoyl-ACP → 5-methyl-trans-hex-2-enoyl-ACP + H2O in the cytoplasm. 5-methyl-3-hydroxy-hexanoyl-ACP hydro-lyase (EC 4.2.1.59), no gene assigned.
- 5-methyl-trans-hex-2-enoyl-ACP + H+ + NADPH → 5-methyl-hexanoyl-ACP + NADP+ in the cytoplasm. 5mthex2eACP[c][e]:nad[c]P+ oxidoreductase (A-specific) (EC 1.3.1.10), no gene assigned.
- 5-methyl-hexanoyl-ACP + H+ + Malonyl-[acyl-carrier protein] → 7-methyl-3-oxo-octanoyl-ACP + acyl carrier protein + CO2 in the cytoplasm. 5-methyl-hexanoyl-ACPmalonyl-[acyl-carrier-protein] C-acyltransferase (decarboxylating) (EC 2.3.1.41), encoded by HMPREF9333_RS11535 and HMPREF9333_RS11560.
- 7-methyl-3-oxo-octanoyl-ACP + H+ + NADPH ⇌ 7-methyl-3-hydroxy-octanoyl-ACP + NADP+ in the cytoplasm. 7-methyl-3-oxo-octanoyl-ACPNADP+ oxidoreductase (EC 1.1.1.100), encoded by HMPREF9333_RS00400 or HMPREF9333_RS11540.
- 7-methyl-3-hydroxy-octanoyl-ACP → 7-methyl-trans-oct-2-enoyl-ACP + H2O in the cytoplasm. 7-methyl-3-hydroxy-octanoyl-ACP hydro-lyase (EC 4.2.1.59), no gene assigned.
- 7-methyl-trans-oct-2-enoyl-ACP + H+ + NADPH → 7-methyl-octanoyl-ACP + NADP+ in the cytoplasm. 7mtoct2eACP[c][e]:nad[c]P+ oxidoreductase (A-specific) (EC 1.3.1.10), no gene assigned.
- 7-methyl-octanoyl-ACP + H+ + Malonyl-[acyl-carrier protein] → 9-methyl-3-oxo-decanoyl-ACP + acyl carrier protein + CO2 in the cytoplasm. 7-methyl-octanoyl-ACPmalonyl-[acyl-carrier-protein] C-acyltransferase (decarboxylating) (EC 2.3.1.41), encoded by HMPREF9333_RS11535 and HMPREF9333_RS11560.
- 9-methyl-3-oxo-decanoyl-ACP + H+ + NADPH ⇌ 9-methyl-3-hydroxy-decanoyl-ACP + NADP+ in the cytoplasm. 9-methyl-3-oxo-decanoyl-ACPNADP+ oxidoreductase (EC 1.1.1.100), encoded by HMPREF9333_RS11540 or HMPREF9333_RS00400.
- 9-methyl-3-hydroxy-decanoyl-ACP → 9-methyl-trans-dec-2-enoyl-ACP + H2O in the cytoplasm. 9-methyl-3-hydroxy-decanoyl-ACP hydro-lyase (EC 4.2.1.59), no gene assigned.
- 9-methyl-trans-dec-2-enoyl-ACP + H+ + NADH → 9-methyl-decanoyl-ACP + NAD+ in the cytoplasm. 9-methyl-trans-dec-2-enoyl-ACPNAD+ oxidoreductase (A-specific) (EC 1.3.1.9), no gene assigned.
- 9-methyl-decanoyl-ACP + H+ + Malonyl-[acyl-carrier protein] → 11-methyl-3-oxo-dodecanoyl-ACP + acyl carrier protein + CO2 in the cytoplasm. 9-methyl-decanoyl-ACPmalonyl-[acyl-carrier-protein] C-acyltransferase (decarboxylating) (EC 2.3.1.41), encoded by HMPREF9333_RS11535 and HMPREF9333_RS11560.
- 11-methyl-3-oxo-dodecanoyl-ACP + H+ + NADPH ⇌ 11-methyl-3-hydroxy-dodecanoyl-ACP + NADP+ in the cytoplasm. 11-methyl-3-oxo-dodecanoyl-ACPNADP+ oxidoreductase (EC 1.1.1.100), encoded by HMPREF9333_RS00400 or HMPREF9333_RS11540.
- 11-methyl-3-hydroxy-dodecanoyl-ACP → 11-methyl-trans-dodec-2-enoyl-ACP + H2O in the cytoplasm. 11-methyl-3-hydroxy-dodecanoyl-ACP hydro-lyase (EC 4.2.1.59), no gene assigned.
- 11-methyl-trans-dodec-2-enoyl-ACP + H+ + NADH → 11-methyl-dodecanoyl-ACP + NAD+ in the cytoplasm. 11-methyl-trans-dodec-2-enoyl-ACPNAD+ oxidoreductase (A-specific) (EC 1.3.1.9), no gene assigned.
- 11-methyl-dodecanoyl-ACP + H+ + Malonyl-[acyl-carrier protein] → 13-methyl-3-oxo-tetra-decanoyl-ACP + acyl carrier protein + CO2 in the cytoplasm. 11-methyl-dodecanoyl-ACPmalonyl-[acyl-carrier-protein] C-acyltransferase (decarboxylating) (EC 2.3.1.41), encoded by HMPREF9333_RS11560 and HMPREF9333_RS11535.
- 13-methyl-3-oxo-tetra-decanoyl-ACP + H+ + NADPH ⇌ 13-methyl-3-hydroxy-tetra-decanoyl-ACP + NADP+ in the cytoplasm. 13-methyl-3-oxo-tetra-decanoyl-ACPNADP+ oxidoreductase (EC 1.1.1.100), encoded by HMPREF9333_RS00400 or HMPREF9333_RS11540.
- 13-methyl-3-hydroxy-tetra-decanoyl-ACP → 13-methyl-trans-tetra-dec-2-enoyl-ACP + H2O in the cytoplasm. 13-methyl-3-hydroxy-tetra-decanoyl-ACP hydro-lyase (EC 4.2.1.59), no gene assigned.
- 13-methyl-trans-tetra-dec-2-enoyl-ACP + H+ + NADH → 13-methyl-tetra-decanoyl-ACP + NAD+ in the cytoplasm. 13-methyl-trans-tetra-dec-2-enoyl-ACPNAD+ oxidoreductase (A-specific) (EC 1.3.1.9), no gene assigned.
- 13-methyl-tetra-decanoyl-ACP + H+ + Malonyl-[acyl-carrier protein] → 15-methyl-3-oxo-hexa-decanoyl-ACP + acyl carrier protein + CO2 in the cytoplasm. 13-methyl-tetra-decanoyl-ACPmalonyl-[acyl-carrier-protein] C-acyltransferase (decarboxylating) (EC 2.3.1.41), encoded by HMPREF9333_RS11560 and HMPREF9333_RS11535.
- 15-methyl-3-oxo-hexa-decanoyl-ACP + H+ + NADPH ⇌ 15-methyl-3-hydroxy-hexa-decanoyl-ACP + NADP+ in the cytoplasm. 15-methyl-3-oxo-hexa-decanoyl-ACPNADP+ oxidoreductase (EC 1.1.1.100), encoded by HMPREF9333_RS00400 or HMPREF9333_RS11540.
- 15-methyl-3-hydroxy-hexa-decanoyl-ACP → 15-methyl-trans-hexa-dec-2-enoyl-ACP + H2O in the cytoplasm. 15-methyl-3-hydroxy-hexa-decanoyl-ACP hydro-lyase (EC 4.2.1.59), no gene assigned.
- 15-methyl-trans-hexa-dec-2-enoyl-ACP + H+ + NADPH → 15-methyl-hexa-decanoyl-ACP + NADP+ in the cytoplasm. 15mtpalm2eACP[c][e]:nad[c]P+ oxidoreductase (A-specific) (EC 1.3.1.10), no gene assigned.
- 2-methylbutanoyl-ACP,2-methylbutyryl-ACP + H+ + Malonyl-[acyl-carrier protein] → 4-methyl-3-oxo-hexanoyl-ACP + acyl carrier protein + CO2 in the cytoplasm. 4-methyl-3-oxo-hexanoyl-ACPmalonyl-[acyl-carrier-protein] C-acyltransferase (decarboxylating) (EC 2.3.1.41), encoded by HMPREF9333_RS11560 and HMPREF9333_RS11535.
- 4-methyl-3-oxo-hexanoyl-ACP + H+ + NADPH ⇌ 4-methyl-3-hydroxy-hexanoyl-ACP + NADP+ in the cytoplasm. 4-methyl-3-oxo-hexanoyl-ACPNADP+ oxidoreductase (EC 1.1.1.100), encoded by HMPREF9333_RS00400 or HMPREF9333_RS11540.
- 4-methyl-3-hydroxy-hexanoyl-ACP → 4-methyl-trans-hex-2-enoyl-ACP + H2O in the cytoplasm. 4-methyl-3-hydroxy-hexanoyl-ACP hydro-lyase (EC 4.2.1.59), no gene assigned.
- 4-methyl-trans-hex-2-enoyl-ACP + H+ + NADPH → 4-methyl-hexanoyl-ACP + NADP+ in the cytoplasm. 4mthex2eACP[c][e]:nad[c]P+ oxidoreductase (A-specific) (EC 1.3.1.10), no gene assigned.
- 4-methyl-hexanoyl-ACP + H+ + Malonyl-[acyl-carrier protein] → 6-methyl-3-oxo-octanoyl-ACP + acyl carrier protein + CO2 in the cytoplasm. 4-methyl-hexanoyl-ACPmalonyl-[acyl-carrier-protein] C-acyltransferase (decarboxylating) (EC 2.3.1.41), encoded by HMPREF9333_RS11560 and HMPREF9333_RS11535.
- 6-methyl-3-oxo-octanoyl-ACP + H+ + NADPH ⇌ 6-methyl-3-hydroxy-octanoyl-ACP + NADP+ in the cytoplasm. 6-methyl-3-oxo-octanoyl-ACPNADP+ oxidoreductase (EC 1.1.1.100), encoded by HMPREF9333_RS11540 or HMPREF9333_RS00400.
- 6-methyl-3-hydroxy-octanoyl-ACP → 6-methyl-trans-oct-2-enoyl-ACP + H2O in the cytoplasm. 6-methyl-3-hydroxy-octanoyl-ACP hydro-lyase (EC 4.2.1.59), no gene assigned.
- 6-methyl-trans-oct-2-enoyl-ACP + H+ + NADH → 6-methyl-octanoyl-ACP + NAD+ in the cytoplasm. 6-methyl-trans-oct-2-enoyl-ACPNAD+ oxidoreductase (A-specific) (EC 1.3.1.9), no gene assigned.
- 6-methyl-octanoyl-ACP + H+ + Malonyl-[acyl-carrier protein] → 8-methyl-3-oxo-decanoyl-ACP + acyl carrier protein + CO2 in the cytoplasm. 6-methyl-octanoyl-ACPmalonyl-[acyl-carrier-protein] C-acyltransferase (decarboxylating) (EC 2.3.1.41), encoded by HMPREF9333_RS11560 and HMPREF9333_RS11535.
- 8-methyl-3-oxo-decanoyl-ACP + H+ + NADPH ⇌ 8-methyl-3-hydroxy-decanoyl-ACP + NADP+ in the cytoplasm. 8-methyl-3-oxo-decanoyl-ACPNADP+ oxidoreductase (EC 1.1.1.100), encoded by HMPREF9333_RS11540 or HMPREF9333_RS00400.
- 8-methyl-3-hydroxy-decanoyl-ACP → 8-methyl-trans-dec-2-enoyl-ACP + H2O in the cytoplasm. 8-methyl-3-hydroxy-decanoyl-ACP hydro-lyase (EC 4.2.1.59), no gene assigned.
- 8-methyl-trans-dec-2-enoyl-ACP + H+ + NADH → 8-methyl-decanoyl-ACP + NAD+ in the cytoplasm. 8-methyl-trans-dec-2-enoyl-ACPNAD+ oxidoreductase (A-specific) (EC 1.3.1.9), no gene assigned.
- 8-methyl-decanoyl-ACP + H+ + Malonyl-[acyl-carrier protein] → 10-methyl-3-oxo-dodecanoyl-ACP + acyl carrier protein + CO2 in the cytoplasm. 8-methyl-decanoyl-ACPmalonyl-[acyl-carrier-protein] C-acyltransferase (decarboxylating) (EC 2.3.1.41), encoded by HMPREF9333_RS11535 and HMPREF9333_RS11560.
- 10-methyl-3-oxo-dodecanoyl-ACP + H+ + NADPH ⇌ 10-methyl-3-hydroxy-dodecanoyl-ACP + NADP+ in the cytoplasm. 10-methyl-3-oxo-dodecanoyl-ACPNADP+ oxidoreductase (EC 1.1.1.100), encoded by HMPREF9333_RS00400 or HMPREF9333_RS11540.
- 10-methyl-3-hydroxy-dodecanoyl-ACP → 10-methyl-trans-dodec-2-enoyl-ACP + H2O in the cytoplasm. 10-methyl-3-hydroxy-dodecanoyl-ACP hydro-lyase (EC 4.2.1.59), no gene assigned.
- 10-methyl-trans-dodec-2-enoyl-ACP + H+ + NADPH → 10-methyl-dodecanoyl-ACP + NADP+ in the cytoplasm. 10mtddec2eACP[c][e]:nad[c]P+ oxidoreductase (A-specific) (EC 1.3.1.10), no gene assigned.
- 10-methyl-dodecanoyl-ACP + H+ + Malonyl-[acyl-carrier protein] → 12-methyl-3-oxo-tetra-decanoyl-ACP + acyl carrier protein + CO2 in the cytoplasm. 10-methyl-dodecanoyl-ACPmalonyl-[acyl-carrier-protein] C-acyltransferase (decarboxylating) (EC 2.3.1.41), encoded by HMPREF9333_RS11535 and HMPREF9333_RS11560.
- 12-methyl-3-oxo-tetra-decanoyl-ACP + H+ + NADPH ⇌ 12-methyl-3-hydroxy-tetra-decanoyl-ACP + NADP+ in the cytoplasm. 12-methyl-3-oxo-tetra-decanoyl-ACPNADP+ oxidoreductase (EC 1.1.1.100), encoded by HMPREF9333_RS11540 or HMPREF9333_RS00400.
- 12-methyl-3-hydroxy-tetra-decanoyl-ACP → 12-methyl-trans-tetra-dec-2-enoyl-ACP + H2O in the cytoplasm. 12-methyl-3-hydroxy-tetra-decanoyl-ACP hydro-lyase (EC 4.2.1.59), no gene assigned.
- 12-methyl-trans-tetra-dec-2-enoyl-ACP + H+ + NADH → 12-methyl-tetra-decanoyl-ACP + NAD+ in the cytoplasm. 12-methyl-trans-tetra-dec-2-enoyl-ACPNAD+ oxidoreductase (A-specific) (EC 1.3.1.9), no gene assigned.
- 12-methyl-tetra-decanoyl-ACP + H+ + Malonyl-[acyl-carrier protein] → 14-methyl-3-oxo-hexa-decanoyl-ACP + acyl carrier protein + CO2 in the cytoplasm. 12-methyl-tetra-decanoyl-ACPmalonyl-[acyl-carrier-protein] C-acyltransferase (decarboxylating) (EC 2.3.1.41), encoded by HMPREF9333_RS11560 and HMPREF9333_RS11535.
- 14-methyl-3-oxo-hexa-decanoyl-ACP + H+ + NADPH ⇌ 14-methyl-3-hydroxy-hexa-decanoyl-ACP + NADP+ in the cytoplasm. 14-methyl-3-oxo-hexa-decanoyl-ACPNADP+ oxidoreductase (EC 1.1.1.100), encoded by HMPREF9333_RS11540 or HMPREF9333_RS00400.
- 14-methyl-3-hydroxy-hexa-decanoyl-ACP → 14-methyl-trans-hexa-dec-2-enoyl-ACP + H2O in the cytoplasm. 14-methyl-3-hydroxy-hexa-decanoyl-ACP hydro-lyase (EC 4.2.1.59), no gene assigned.
- 14-methyl-trans-hexa-dec-2-enoyl-ACP + H+ + NADPH → 14-methyl-hexa-decanoyl-ACP + NADP+ in the cytoplasm. 14mtpalm2eACP[c][e]:nad[c]P+ oxidoreductase (A-specific) (EC 1.3.1.10), no gene assigned.
- 4-methyl-pentanoyl-ACP + H+ + Malonyl-[acyl-carrier protein] → 6-methyl-3-oxo-heptanoyl-ACP + acyl carrier protein + CO2 in the cytoplasm. 4-methyl-pentanoyl-ACPmalonyl-[acyl-carrier-protein] C-acyltransferase (decarboxylating) (EC 2.3.1.41), encoded by HMPREF9333_RS11560 and HMPREF9333_RS11535.
- 6-methyl-3-oxo-heptanoyl-ACP + H+ + NADPH ⇌ 6-methyl-3-hydroxy-heptanoyl-ACP + NADP+ in the cytoplasm. 6-methyl-3-oxo-heptanoyl-ACPNADP+ oxidoreductase (EC 1.1.1.100), encoded by HMPREF9333_RS11540 or HMPREF9333_RS00400.
- Butyryl-ACP (n-C4:0ACP) + H+ + Malonyl-[acyl-carrier protein] → 3-Oxohexanoyl-[acyl-carrier protein] + acyl carrier protein + CO2 in the cytoplasm. 3-oxoacyl-[acyl-carrier-protein] synthase (n-C6:0) (EC 2.3.1.41), encoded by HMPREF9333_RS11560 and HMPREF9333_RS11535.
- 3-Oxohexanoyl-[acyl-carrier protein] + H+ + NADPH ⇌ (R)-3-Hydroxyhexanoyl-[acyl-carrier protein] + NADP+ in the cytoplasm. 3-oxoacyl-[acyl-carrier-protein] reductase (n-C6:0) (EC 1.1.1.100), encoded by HMPREF9333_RS00400 or HMPREF9333_RS11540.
- 6-methyl-heptanoyl-ACP + H+ + Malonyl-[acyl-carrier protein] → 8-methyl-3-oxo-nonanoyl-ACP + acyl carrier protein + CO2 in the cytoplasm. 6-methyl-heptanoyl-ACPmalonyl-[acyl-carrier-protein] C-acyltransferase (decarboxylating) (EC 2.3.1.41), encoded by HMPREF9333_RS11535 and HMPREF9333_RS11560.
- 8-methyl-3-oxo-nonanoyl-ACP + H+ + NADPH ⇌ 8-methyl-3-hydroxy-nonanoyl-ACP + NADP+ in the cytoplasm. 8-methyl-3-oxo-nonanoyl-ACPNADP+ oxidoreductase (EC 1.1.1.100), encoded by HMPREF9333_RS11540 or HMPREF9333_RS00400.
- H+ + Hexanoyl-ACP (n-C6:0ACP) + Malonyl-[acyl-carrier protein] → 3-Oxooctanoyl-[acyl-carrier protein] + acyl carrier protein + CO2 in the cytoplasm. 3-oxoacyl-[acyl-carrier-protein] synthase (n-C8:0) (EC 2.3.1.41), encoded by HMPREF9333_RS11535 and HMPREF9333_RS11560.
- 3-Oxooctanoyl-[acyl-carrier protein] + H+ + NADPH ⇌ (R)-3-Hydroxyoctanoyl-[acyl-carrier protein] + NADP+ in the cytoplasm. 3-oxoacyl-[acyl-carrier-protein] reductase (n-C8:0) (EC 1.1.1.100), encoded by HMPREF9333_RS11540 or HMPREF9333_RS00400.
- 8-methyl-nonanoyl-ACP + H+ + Malonyl-[acyl-carrier protein] → 10-methyl-3-oxo-undecanoyl-ACP + acyl carrier protein + CO2 in the cytoplasm. 8-methyl-nonanoyl-ACPmalonyl-[acyl-carrier-protein] C-acyltransferase (decarboxylating) (EC 2.3.1.41), encoded by HMPREF9333_RS11560 and HMPREF9333_RS11535.
- 10-methyl-3-oxo-undecanoyl-ACP + H+ + NADPH ⇌ 10-methyl-3-hydroxy-undecanoyl-ACP + NADP+ in the cytoplasm. 10-methyl-3-oxo-undecanoyl-ACPNADP+ oxidoreductase (EC 1.1.1.100), encoded by HMPREF9333_RS11540 or HMPREF9333_RS00400.
- (R)-3-hydroxybutanoyl-CoA(4-) ⇌ crotonoyl-CoA(4-) + H2O in the cytoplasm. 3-hydroxyacyl-CoA ((R)-3-hydroxybutanoyl-CoA) (EC 4.2.1.55), encoded by HMPREF9333_RS09590.
- ATP + CoA + tetradecanoate (n-C14:0) → AMP + Diphosphate + Tetradecanoyl-CoA (n-C14:0CoA) in the cytoplasm. Fatty-Acid- Coenzyme A Ligase (Tetradecanoate) (EC 6.2.1.3), encoded by HMPREF9333_RS01075.
- ATP + CoA + Hexadecanoate (n-C16:0) → AMP + Palmitoyl-CoA (n-C16:0CoA) + Diphosphate in the cytoplasm. C160 Fatty Acid Activation (EC 6.2.1.3), encoded by HMPREF9333_RS01075.
- ATP + CoA + Hexadecenoate (n-C16:1) ⇌ AMP + Hexadecenoyl-CoA (n-C16:1CoA) + Diphosphate in the cytoplasm. Fatty-Acid- Coenzyme A Ligase (Hexadecenoate), encoded by HMPREF9333_RS01075.
- ATP + CoA + octadecanoate (n-C18:0) → AMP + Diphosphate + Stearoyl-CoA (n-C18:0CoA) in the cytoplasm. C180 Fatty Acid Activation (EC 6.2.1.3), encoded by HMPREF9333_RS01075.
- ATP + CoA + octadecenoate (n-C18:1) → AMP + Octadecenoyl-CoA (n-C18:1CoA) + Diphosphate in the cytoplasm. C181 Fatty Acid Activation (EC 6.2.1.3), encoded by HMPREF9333_RS01075.
- ATP + CoA + Fatty acid (Anteiso-C15:0) ⇌ fa4coa,Anteiso-C15:0 CoA Anteisopentadecanoyl-CoA + AMP + Diphosphate in the cytoplasm. fatty-acid--CoA ligase (ANTEISO15) (EC 6.2.1.3), encoded by HMPREF9333_RS01075.
- ATP + CoA + Fatty acid (Anteiso-C17:0) ⇌ fa12coa,Anteiso-C17:0 CoA Anteisoheptadecanoyl-CoA + AMP + Diphosphate in the cytoplasm. fatty-acid--CoA ligase (ANTEISO17) (EC 6.2.1.3), encoded by HMPREF9333_RS01075.
- ATP + CoA + Fatty acid (Iso-C14:0) ⇌ AMP + fa1coa,Iso-C14:0 CoA Isotetradecanoyl-CoA + Diphosphate in the cytoplasm. fatty-acid--CoA ligase (ISO14) (EC 6.2.1.3), encoded by HMPREF9333_RS01075.
- ATP + CoA + Fatty acid (Iso-C15:0) ⇌ AMP + fa3coa,Iso-C15:0 CoA Isopentadecanoyl-CoA + Diphosphate in the cytoplasm. fatty-acid--CoA ligase (ISO15) (EC 6.2.1.3), encoded by HMPREF9333_RS01075.
- ATP + CoA + Fatty acid (iso-C16:0) ⇌ AMP + fa6coa,Iso-C16:0 CoA Isohexadecanoyl-CoA + Diphosphate in the cytoplasm. fatty-acid--CoA ligase (ISO16) (EC 6.2.1.3), encoded by HMPREF9333_RS01075.
- ATP + CoA + Fatty acid (Iso-C17:0) ⇌ AMP + fa11coa, Iso-C17:0 CoA Isoheptadecanoyl-CoA + Diphosphate in the cytoplasm. fatty-acid--CoA ligase (ISO17) (EC 6.2.1.3), encoded by HMPREF9333_RS01075.
- Acetyl-ACP + H+ + Malonyl-[acyl-carrier protein] → acyl carrier protein + Acetoacetyl-ACP + CO2 in the cytoplasm. beta-ketoacyl-ACP synthase (EC 2.3.1.41), encoded by HMPREF9333_RS11560 and HMPREF9333_RS11535.
- Acetoacetyl-ACP + H+ + NADPH ⇌ (3R)-3-Hydroxyacyl-[acyl-carrier protein] + NADP+ in the cytoplasm. 3-oxoacyl-[acyl-carrier-protein] reductase (n-C4:0) (EC 1.1.1.100), encoded by HMPREF9333_RS11540 or HMPREF9333_RS00400.